Pathway: Cationic antimicrobial peptide (CAMP) resistance - Sinirhodobacter sp. HNIBRBA609
KEGG pathway sinr01503
Organism: Sinirhodobacter sp. HNIBRBA609 (Prokaryotes > Bacteria > Alphaproteobacteria > Paenirhodobacter)
Projected from a reference pathway through KEGG orthologs, so not all of it need apply to this organism.
Class: Human Diseases > Drug resistance: antimicrobial

Cationic antimicrobial peptides (CAMPs) play an important role in host defense against microbial infection and are key components of the innate immune response. These are found among all classes of life ranging from prokaryotes to humans. In addition to the natural peptides, thousands of synthetic variants have been produced. CAMPs weaken the integrity of the bacterial inner and outer membranes and subsequently kill bacterial cells. On the other hand, bacteria have developed a number of mechanisms against CAMPs. These resistance mechanisms include decreased affinity to CAMPs by substitution of anionic cell surface constituents with cationic molecules; biosynthesis and crosslinking of cell envelope components; external trapping mechanisms that bind or neutralize the CAMPs by direct secretion of proteins, or the release of CAMPs binding molecules from the host cell surface; membrane efflux pumps; and production of peptidases.

[Interactions and regulation (reference wiring, genes placed by orthology)]
Key: -> activation, -| inhibition, => induced expression, =| repressed expression, --- binding, -+- dissociation, ..> indirect effect, -/- lost interaction, ... state change.
O5O51_06140 [acrA]/O5O51_12410 [acrA] --- O5O51_06145 [acrB]/O5O51_12415 [acrB]
the complex of O5O51_06140 [acrA]/O5O51_12410 [acrA] + O5O51_06145 [acrB]/O5O51_12415 [acrB] --- O5O51_01890 [tolC]
lpxA -> KDO2-lipid A

[Genes]
O5O51_09025: N-acetylmuramoyl-L-alanine amidase [K01448; EC 3.5.1.28]
O5O51_04340: DegQ family serine endoprotease [K04771; EC 3.4.21.107]
O5O51_10965: peptidylprolyl isomerase [K03767; EC 5.2.1.8]
O5O51_06140: efflux RND transporter periplasmic adaptor subunit [K03585]
O5O51_12410: efflux RND transporter periplasmic adaptor subunit [K03585]
O5O51_06145: efflux RND transporter permease subunit [K18138]
O5O51_12415: efflux RND transporter permease subunit [K18138]
O5O51_01890: TolC family outer membrane protein [K12340]
lpxA (O5O51_08400): acyl-ACP--UDP-N-acetylglucosamine O-acyltransferase [K00677; EC 2.3.1.129]
